EMBL GEMs Algoriphagus terrigena DSM 22685: Transport, Inner Membrane
Organism: Algoriphagus terrigena DSM 22685
103 reactions and 31 genes.
The model file names no subsystems; reactions are grouped by the subsystem or pathway that their identifiers have in BiGG, VMH, KEGG or MetaCyc, so a group may be only a fragment of its pathway.

1. 1,4-alpha-D-glucan transport via ABC system (periplasm) (14GLUCANabcpp)
   ATP [cytosol] + H2O [cytosol] + 1,4-alpha-D-glucan [periplasm] => 1,4-alpha-D-glucan [cytosol] + ADP [cytosol] + H+ [cytosol] + Phosphate [cytosol]

2. 2-Acyl-sn-glycero-3-phosphoglycerol (n-C12:0) transporter via facilitated diffusion (periplasm) (2AGPG120tipp)
   2-Acyl-sn-glycero-3-phosphoglycerol (n-C12:0) [periplasm] => 2-Acyl-sn-glycero-3-phosphoglycerol (n-C12:0) [cytosol]

3. 2-Acyl-sn-glycero-3-phosphoglycerol (n-C14:0) transporter via facilitated diffusion (periplasm) (2AGPG140tipp)
   2-Acyl-sn-glycero-3-phosphoglycerol (n-C14:0) [periplasm] => 2-Acyl-sn-glycero-3-phosphoglycerol (n-C14:0) [cytosol]

4. 2-Acyl-sn-glycero-3-phosphoglycerol (n-C14:1) transporter via facilitated diffusion (periplasm) (2AGPG141tipp)
   2-Acyl-sn-glycero-3-phosphoglycerol (n-C14:1) [periplasm] => 2-Acyl-sn-glycero-3-phosphoglycerol (n-C14:1) [cytosol]

5. 3-hydroxypropionate transport via proton symport (periplasm) (3HPPtpp)
   3-Hydroxypropanoate [cytosol] + H+ [cytosol] => 3-Hydroxypropanoate [periplasm] + H+ [periplasm]

6. H+/Isovalerate symport (periplasm) (3MBt2pp)
   H+ [periplasm] + 3-Methylbutanoic acid [periplasm] => H+ [cytosol] + 3-Methylbutanoic acid [cytosol]
   Genes: WP_026966706.1

7. Na+/Isovalerate symport (periplasm) (3MBt4pp)
   Sodium [periplasm] + 3-Methylbutanoic acid [periplasm] => Sodium [cytosol] + 3-Methylbutanoic acid [cytosol]
   Genes: WP_026966706.1

8. 4 hydroxyphenylacetate transport in via proton symport periplasm (4HOXPACt2pp)
   H+ [periplasm] + 4-Hydroxyphenylacetate [periplasm] => H+ [cytosol] + 4-Hydroxyphenylacetate [cytosol]

9. 5-Dehydro-D-gluconate transport via proton symport, reversible (periplasm) (5DGLCNt2rpp)
   5-Dehydro-D-gluconate [periplasm] + H+ [periplasm] <=> 5-Dehydro-D-gluconate [cytosol] + H+ [cytosol]
   Genes: WP_026969618.1

10. Acetate reversible transport via proton symport (periplasm) (ACt2rpp)
   Acetate [periplasm] + H+ [periplasm] <=> Acetate [cytosol] + H+ [cytosol]
   Genes: WP_026966706.1 or WP_026966855.1

11. Na+/Acetate symport (periplasm) (ACt4pp)
   Acetate [periplasm] + Sodium [periplasm] <=> Acetate [cytosol] + Sodium [cytosol]
   Genes: WP_026966706.1 or WP_026967748.1

12. Adenine transport via proton symport (reversible) (periplasm) (ADEt2rpp)
   Adenine [periplasm] + H+ [periplasm] <=> Adenine [cytosol] + H+ [cytosol]
   Genes: WP_026967886.1

13. D-alanyl-D-alanine (DalaDala) transport via ABC system (periplasm) (ALAALAabcpp)
   ATP [cytosol] + H2O [cytosol] + D-Alanyl-D-alanine [periplasm] => ADP [cytosol] + D-Alanyl-D-alanine [cytosol] + H+ [cytosol] + Phosphate [cytosol]

14. Arginine/agmatine antiport (periplasm) (ARGAGMt7pp)
   Agmatine [cytosol] + L-Arginine [periplasm] <=> L-Arginine [cytosol] + Agmatine [periplasm]
   Genes: WP_026965859.1

15. Arsenite transporter via sodium antiport (periplasm) (ASO3t4pp)
   Arsenite [cytosol] + Sodium [periplasm] => Sodium [cytosol] + Arsenite [periplasm]
   Genes: WP_026969935.1

16. Aspartate transport via proton symport (2 H) (periplasm) (ASPt2_2pp)
   L-Aspartate [periplasm] + 2 H+ [periplasm] => L-Aspartate [cytosol] + 2 H+ [cytosol]
   Genes: WP_026966855.1 or WP_035455916.1

17. L-asparate transport via proton symport (3 H) (periplasm) (ASPt2_3pp)
   L-Aspartate [periplasm] + 3 H+ [periplasm] => L-Aspartate [cytosol] + 3 H+ [cytosol]
   Genes: WP_084454494.1

18. L-aspartate transport in via proton symport (periplasm) (ASPt2pp)
   L-Aspartate [periplasm] + H+ [periplasm] => L-Aspartate [cytosol] + H+ [cytosol]
   Genes: WP_035455916.1

19. Butyrate transport via proton symport, reversible (periplasm) (BUTt2rpp)
   Butyrate (n-C4:0) [periplasm] + H+ [periplasm] <=> Butyrate (n-C4:0) [cytosol] + H+ [cytosol]
   Genes: WP_026966706.1

20. Butyrate transport via sodium symport (periplasm) (BUTt4pp)
   Butyrate (n-C4:0) [periplasm] + Sodium [periplasm] => Butyrate (n-C4:0) [cytosol] + Sodium [cytosol]
   Genes: WP_026966706.1

21. Benzoate transport in via proton symport (periplasm) (BZt1pp)
   H+ [periplasm] + Benzoate [periplasm] => H+ [cytosol] + Benzoate [cytosol]
   Genes: WP_026966855.1

22. CO2 transporter via diffusion (periplasm) (CO2tpp)
   CO2 [periplasm] <=> CO2 [cytosol]
   Genes: none (spontaneous)

23. Copper transport via ABC system (periplasm) (CUabcpp), EC 3.6.3.4
   ATP [cytosol] + H2O [cytosol] + Cu2+ [periplasm] => ADP [cytosol] + Cu2+ [cytosol] + H+ [cytosol] + Phosphate [cytosol]

24. D-alanine transport in via proton symport (periplasm) (DALAt2pp)
   D-Alanine [periplasm] + H+ [periplasm] => D-Alanine [cytosol] + H+ [cytosol]

25. D-arabinose transport via proton antiport (periplasm) (DARBt3ipp)
   H+ [periplasm] + D Arabinose [cytosol] => H+ [cytosol] + D Arabinose [periplasm]
   Genes: WP_026967635.1

26. Ethanol reversible transport via diffusion (periplasm) (ETOHtrpp)
   Ethanol [periplasm] <=> Ethanol [cytosol]
   Genes: none (spontaneous)

27. Fatty-acid--CoA ligase (isobutanoate transport via vectoral Co-A coupling) (FACOAL40It2pp)
   ATP [cytosol] + CoA [cytosol] + H+ [periplasm] + Isobutyrate [periplasm] => AMP [cytosol] + H+ [cytosol] + Diphosphate [cytosol] + Isobutyryl-CoA [cytosol]

28. Iron (III) transport via ABC system (GTP) (periplasm) (FE3Gabcpp)
   GTP [cytosol] + H2O [cytosol] + Fe3+ [periplasm] => Fe3+ [cytosol] + GDP [cytosol] + H+ [cytosol] + Phosphate [cytosol]
   Genes: WP_026966590.1

29. Enterochelin transport2 via ABC system periplasm (FEENTER2tpp)
   ATP [cytosol] + Enterochelin [cytosol] + H2O [cytosol] => ADP [cytosol] + H+ [cytosol] + Phosphate [cytosol] + Enterochelin [periplasm]
   Genes: WP_026970103.1

30. L-fucose transport via proton symport (periplasm) (FUCtpp)
   L-Fucose [periplasm] + H+ [periplasm] <=> L-Fucose [cytosol] + H+ [cytosol]
   Genes: WP_035455891.1

31. Fumarate transport via proton symport (2 H) (periplasm) (FUMt2_2pp)
   Fumarate [periplasm] + 2 H+ [periplasm] => Fumarate [cytosol] + 2 H+ [cytosol]
   Genes: WP_026966855.1 or WP_035455916.1

32. Succinate:fumarate antiporter (periplasm) (SUCFUMtpp)
   Succinate [cytosol] + Fumarate [periplasm] <=> Fumarate [cytosol] + Succinate [periplasm]
   Genes: WP_084454494.1

33. Succinate transport via proton symport (2 H) (periplasm) (SUCCt2_2pp)
   2 H+ [periplasm] + Succinate [periplasm] => 2 H+ [cytosol] + Succinate [cytosol]
   Genes: WP_026966855.1 or WP_035455916.1

34. Tartrate/succinate antiporter (periplasm) (TARTRt7pp)
   Succinate [cytosol] + L-tartrate [periplasm] <=> L-tartrate [cytosol] + Succinate [periplasm]
   Genes: WP_026967186.1

35. Succintate transport via proton symport (3 H) (periplasm) (SUCCt2_3pp)
   3 H+ [periplasm] + Succinate [periplasm] => 3 H+ [cytosol] + Succinate [cytosol]
   Genes: WP_084454494.1

36. Fumarate transport via proton symport (3 H) (periplasm) (FUMt2_3pp)
   Fumarate [periplasm] + 3 H+ [periplasm] => Fumarate [cytosol] + 3 H+ [cytosol]
   Genes: WP_084454494.1

37. Sn-glycerol-3-phosphoglycerol transport via ABC system (periplasm) (G3PGabcpp)
   ATP [cytosol] + H2O [cytosol] + Glycerophosphoglycerol [periplasm] => ADP [cytosol] + Glycerophosphoglycerol [cytosol] + H+ [cytosol] + Phosphate [cytosol]

38. L-galactonate transport via proton symport (periplasm) (GALCTNLt2pp)
   L-Galactonate [periplasm] + H+ [periplasm] => L-Galactonate [cytosol] + H+ [cytosol]

39. D-gluconate transport via proton symport, reversible (periplasm) (GLCNt2rpp)
   D-Gluconate [periplasm] + H+ [periplasm] <=> D-Gluconate [cytosol] + H+ [cytosol]
   Genes: WP_026968538.1 or WP_026969618.1

40. D-glucose transport in via proton symport (periplasm) (GLCt2pp)
   D-Glucose [periplasm] + H+ [periplasm] => D-Glucose [cytosol] + H+ [cytosol]
   Genes: WP_026966066.1

41. D-glucuronate transport via proton symport, reversible (periplasm) (GLCURt2rpp)
   D-Glucuronate [periplasm] + H+ [periplasm] <=> D-Glucuronate [cytosol] + H+ [cytosol]

42. L-glutamate transport via proton symport, reversible (periplasm) (GLUt2rpp)
   L-Glutamate [periplasm] + H+ [periplasm] <=> L-Glutamate [cytosol] + H+ [cytosol]
   Genes: WP_035455916.1

43. Sn-Glycerol 3-phosphate transport via ABC system (periplasm) (GLYC3Pabcpp), EC 3.6.3.20
   ATP [cytosol] + H2O [cytosol] + Glycerol 3-phosphate [periplasm] => ADP [cytosol] + Glycerol 3-phosphate [cytosol] + H+ [cytosol] + Phosphate [cytosol]

44. Glycerol-3-phosphate : phosphate antiporter (periplasm) (GLYC3Pt6pp)
   Phosphate [cytosol] + Glycerol 3-phosphate [periplasm] => Glycerol 3-phosphate [cytosol] + Phosphate [periplasm]

45. Glycolate transport via proton symport, reversible (periplasm) (GLYCLTt2rpp)
   Glycolate [periplasm] + H+ [periplasm] <=> Glycolate [cytosol] + H+ [cytosol]

46. Glycolate transport via sodium symport (periplasm) (GLYCLTt4pp)
   Glycolate [periplasm] + Sodium [periplasm] => Glycolate [cytosol] + Sodium [cytosol]
   Genes: WP_026967748.1

47. Glycerol transport via channel (periplasm) (GLYCtpp)
   Glycerol [cytosol] <=> Glycerol [periplasm]
   Genes: none (spontaneous)

48. H2O transport via diffusion (periplasm) (H2Otpp)
   H2O [periplasm] <=> H2O [cytosol]
   Genes: WP_026967242.1 (can also be spontaneous)

49. L-idonate transport via proton symport, reversible (periplasm) (IDONt2rpp), EC 3.6.3
   H+ [periplasm] + L-Idonate [periplasm] <=> H+ [cytosol] + L-Idonate [cytosol]
   Genes: WP_026969618.1

50. Na+/myo-inositol symporter (periplasm) (INOSTt4pp)
   Myo-Inositol [periplasm] + Sodium [periplasm] => Myo-Inositol [cytosol] + Sodium [cytosol]
   Genes: WP_026969234.1

51. KDO(2)-lipid IV A transport via ABC system (periplasm) (K2L4Aabcpp)
   ATP [cytosol] + H2O [cytosol] + KDO(2)-lipid IV(A) [cytosol] => ADP [cytosol] + H+ [cytosol] + Phosphate [cytosol] + KDO(2)-lipid IV(A) [periplasm]
   Genes: WP_026967785.1 or WP_026968620.1 or WP_026969724.1

52. Malate transport via proton symport (2 H) (periplasm) (MALt2_2pp)
   2 H+ [periplasm] + L-Malate [periplasm] => 2 H+ [cytosol] + L-Malate [cytosol]
   Genes: WP_026966855.1 or WP_035455916.1

53. Malate transport via proton symport (3 H) (periplasm) (MALt2_3pp)
   3 H+ [periplasm] + L-Malate [periplasm] => 3 H+ [cytosol] + L-Malate [cytosol]
   Genes: WP_084454494.1

54. Melibiose transport in via symport (periplasm) (MELIBt2pp)
   H+ [periplasm] + Melibiose [periplasm] => H+ [cytosol] + Melibiose [cytosol]

55. Methanol reversible transport via diffusion (periplasm) (MEOHtrpp)
   Methanol [periplasm] <=> Methanol [cytosol]
   Genes: none (spontaneous)

56. Nitrate transport in via proton symport (periplasm) (NO3t2pp)
   H+ [periplasm] + Nitrate [periplasm] => H+ [cytosol] + Nitrate [cytosol]

57. Oxaloacetate transport via proton symport 2 H  periplasm (OAAt2_2pp)
   2 H+ [periplasm] + Oxaloacetate [periplasm] => 2 H+ [cytosol] + Oxaloacetate [cytosol]
   Genes: WP_026966855.1 or WP_035455916.1

58. Orotate transport via proton symport (2 H) (periplasm) (OROTt2_2pp)
   2 H+ [periplasm] + Orotate [periplasm] => 2 H+ [cytosol] + Orotate [cytosol]
   Genes: WP_026966855.1 or WP_035455916.1

59. Oxalate:Formate antiporter (periplasm) (OXFOt4pp)
   Formate [cytosol] + Oxalate [periplasm] <=> Oxalate [cytosol] + Formate [periplasm]

60. Phosphatidate transport via ABC system (n-C12:0, periplasm) (PA120abcpp)
   ATP [cytosol] + H2O [cytosol] + 1,2-didodecanoyl-sn-glycerol 3-phosphate [cytosol] => ADP [cytosol] + H+ [cytosol] + Phosphate [cytosol] + 1,2-didodecanoyl-sn-glycerol 3-phosphate [periplasm]
   Genes: WP_026967785.1 or WP_026968620.1 or WP_026969724.1

61. Phosphatidate transport via ABC system (n-C14:0, periplasm) (PA140abcpp)
   ATP [cytosol] + H2O [cytosol] + 1,2-ditetradecanoyl-sn-glycerol 3-phosphate [cytosol] => ADP [cytosol] + H+ [cytosol] + Phosphate [cytosol] + 1,2-ditetradecanoyl-sn-glycerol 3-phosphate [periplasm]
   Genes: WP_026967785.1 or WP_026968620.1 or WP_026969724.1

62. Phosphatidate transport via ABC system (n-C14:1, periplasm) (PA141abcpp)
   ATP [cytosol] + H2O [cytosol] + 1,2-ditetradec-7-enoyl-sn-glycerol 3-phosphate [cytosol] => ADP [cytosol] + H+ [cytosol] + Phosphate [cytosol] + 1,2-ditetradec-7-enoyl-sn-glycerol 3-phosphate [periplasm]
   Genes: WP_026967785.1 or WP_026968620.1 or WP_026969724.1

63. Phosphatidate transport via ABC system (n-C16:0, periplasm) (PA160abcpp)
   ATP [cytosol] + H2O [cytosol] + 1,2-dihexadecanoyl-sn-glycerol 3-phosphate [cytosol] => ADP [cytosol] + H+ [cytosol] + Phosphate [cytosol] + 1,2-dihexadecanoyl-sn-glycerol 3-phosphate [periplasm]
   Genes: WP_026967785.1 or WP_026968620.1 or WP_026969724.1

64. Phosphatidate transport via ABC system (n-C16:1, periplasm) (PA161abcpp)
   ATP [cytosol] + H2O [cytosol] + 1,2-dihexadec-9-enoyl-sn-glycerol 3-phosphate [cytosol] => ADP [cytosol] + H+ [cytosol] + Phosphate [cytosol] + 1,2-dihexadec-9-enoyl-sn-glycerol 3-phosphate [periplasm]
   Genes: WP_026967785.1 or WP_026968620.1 or WP_026969724.1

65. Phosphatidate transport via ABC system (n-C18:0, periplasm) (PA180abcpp)
   ATP [cytosol] + H2O [cytosol] + 1,2-dioctadecanoyl-sn-glycerol 3-phosphate [cytosol] => ADP [cytosol] + H+ [cytosol] + Phosphate [cytosol] + 1,2-dioctadecanoyl-sn-glycerol 3-phosphate [periplasm]
   Genes: WP_026967785.1 or WP_026968620.1 or WP_026969724.1

66. Phosphatidate transport via ABC system (n-C18:1, periplasm) (PA181abcpp)
   ATP [cytosol] + H2O [cytosol] + 1,2-dioctadec-11-enoyl-sn-glycerol 3-phosphate [cytosol] => ADP [cytosol] + H+ [cytosol] + Phosphate [cytosol] + 1,2-dioctadec-11-enoyl-sn-glycerol 3-phosphate [periplasm]
   Genes: WP_026967785.1 or WP_026968620.1 or WP_026969724.1

67. Phenylacetic acid transport via sodium symport MSF (PACt3)
   Sodium [periplasm] + Phenylacetic acid [periplasm] <=> Sodium [cytosol] + Phenylacetic acid [cytosol]

68. Phosphatidylethanolamine transport via ABC system (n-C12:0, periplasm) (PE120abcpp)
   ATP [cytosol] + H2O [cytosol] + Phosphatidylethanolamine (didodecanoyl, n-C12:0) [cytosol] => ADP [cytosol] + H+ [cytosol] + Phosphate [cytosol] + Phosphatidylethanolamine (didodecanoyl, n-C12:0) [periplasm]
   Genes: WP_026967785.1 or WP_026968620.1 or WP_026969724.1

69. Phosphatidylethanolamine transport via ABC system (n-C14:0, periplasm) (PE140abcpp)
   ATP [cytosol] + H2O [cytosol] + Phosphatidylethanolamine (ditetradecanoyl, n-C14:0) [cytosol] => ADP [cytosol] + H+ [cytosol] + Phosphate [cytosol] + Phosphatidylethanolamine (ditetradecanoyl, n-C14:0) [periplasm]
   Genes: WP_026967785.1 or WP_026968620.1 or WP_026969724.1

70. Phosphatidylethanolamine transport via ABC system (n-C14:1, periplasm) (PE141abcpp)
   ATP [cytosol] + H2O [cytosol] + Phosphatidylethanolamine (ditetradec-7-enoyl, n-C14:1) [cytosol] => ADP [cytosol] + H+ [cytosol] + Phosphate [cytosol] + Phosphatidylethanolamine (ditetradec-7-enoyl, n-C14:1) [periplasm]
   Genes: WP_026967785.1 or WP_026968620.1 or WP_026969724.1

71. Phosphatidylethanolamine transport via ABC system (n-C16:0, periplasm) (PE160abcpp)
   ATP [cytosol] + H2O [cytosol] + Phosphatidylethanolamine (dihexadecanoyl, n-C16:0) [cytosol] => ADP [cytosol] + H+ [cytosol] + Phosphate [cytosol] + Phosphatidylethanolamine (dihexadecanoyl, n-C16:0) [periplasm]
   Genes: WP_026967785.1 or WP_026968620.1 or WP_026969724.1

72. Phosphatidylethanolamine transport via ABC system (n-C16:1, periplasm) (PE161abcpp)
   ATP [cytosol] + H2O [cytosol] + Phosphatidylethanolamine (dihexadec-9enoyl, n-C16:1) [cytosol] => ADP [cytosol] + H+ [cytosol] + Phosphate [cytosol] + Phosphatidylethanolamine (dihexadec-9enoyl, n-C16:1) [periplasm]
   Genes: WP_026967785.1 or WP_026968620.1 or WP_026969724.1

73. Phosphatidylethanolamine transport via ABC system (n-C18:0, periplasm) (PE180abcpp)
   ATP [cytosol] + H2O [cytosol] + Phosphatidylethanolamine (dioctadecanoyl, n-C18:0) [cytosol] => ADP [cytosol] + H+ [cytosol] + Phosphate [cytosol] + Phosphatidylethanolamine (dioctadecanoyl, n-C18:0) [periplasm]
   Genes: WP_026967785.1 or WP_026968620.1 or WP_026969724.1

74. Phosphatidylethanolamine transport via ABC system (n-C18:1, periplasm) (PE181abcpp)
   ATP [cytosol] + H2O [cytosol] + Phosphatidylethanolamine (dioctadec-11-enoyl, n-C18:1) [cytosol] => ADP [cytosol] + H+ [cytosol] + Phosphate [cytosol] + Phosphatidylethanolamine (dioctadec-11-enoyl, n-C18:1) [periplasm]
   Genes: WP_026967785.1 or WP_026968620.1 or WP_026969724.1

75. Phosphatidylglycerol transport via ABC system (n-C12:0, periplasm) (PG120abcpp)
   ATP [cytosol] + H2O [cytosol] + Phosphatidylglycerol (didodecanoyl, n-C12:0) [cytosol] => ADP [cytosol] + H+ [cytosol] + Phosphate [cytosol] + Phosphatidylglycerol (didodecanoyl, n-C12:0) [periplasm]
   Genes: WP_026967785.1 or WP_026968620.1 or WP_026969724.1

76. Phosphatidylglycerol transport via ABC system (n-C14:0, periplasm) (PG140abcpp)
   ATP [cytosol] + H2O [cytosol] + Phosphatidylglycerol (ditetradecanoyl, n-C14:0) [cytosol] => ADP [cytosol] + H+ [cytosol] + Phosphate [cytosol] + Phosphatidylglycerol (ditetradecanoyl, n-C14:0) [periplasm]
   Genes: WP_026967785.1 or WP_026968620.1 or WP_026969724.1

77. Phosphatidylglycerol transport via ABC system (n-C14:1, periplasm) (PG141abcpp)
   ATP [cytosol] + H2O [cytosol] + Phosphatidylglycerol (ditetradec-7-enoyl, n-C14:1) [cytosol] => ADP [cytosol] + H+ [cytosol] + Phosphate [cytosol] + Phosphatidylglycerol (ditetradec-7-enoyl, n-C14:1) [periplasm]
   Genes: WP_026967785.1 or WP_026968620.1 or WP_026969724.1

78. Phosphatidylglycerol transport via ABC system (n-C16:0, periplasm) (PG160abcpp)
   ATP [cytosol] + H2O [cytosol] + Phosphatidylglycerol (dihexadecanoyl, n-C16:0) [cytosol] => ADP [cytosol] + H+ [cytosol] + Phosphate [cytosol] + Phosphatidylglycerol (dihexadecanoyl, n-C16:0) [periplasm]
   Genes: WP_026967785.1 or WP_026968620.1 or WP_026969724.1

79. Phosphatidylglycerol transport via ABC system (n-C16:1, periplasm) (PG161abcpp)
   ATP [cytosol] + H2O [cytosol] + Phosphatidylglycerol (dihexadec-9-enoyl, n-C16:1) [cytosol] => ADP [cytosol] + H+ [cytosol] + Phosphate [cytosol] + Phosphatidylglycerol (dihexadec-9-enoyl, n-C16:1) [periplasm]
   Genes: WP_026967785.1 or WP_026968620.1 or WP_026969724.1

80. Phosphatidylglycerol transport via ABC system (n-C18:0, periplasm) (PG180abcpp)
   ATP [cytosol] + H2O [cytosol] + Phosphatidylglycerol (dioctadecanoyl, n-C18:0) [cytosol] => ADP [cytosol] + H+ [cytosol] + Phosphate [cytosol] + Phosphatidylglycerol (dioctadecanoyl, n-C18:0) [periplasm]
   Genes: WP_026967785.1 or WP_026968620.1 or WP_026969724.1

81. Phosphatidylglycerol transport via ABC system (n-C18:1, periplasm) (PG181abcpp)
   ATP [cytosol] + H2O [cytosol] + Phosphatidylglycerol (dioctadec-11-enoyl, n-C18:1) [cytosol] => ADP [cytosol] + H+ [cytosol] + Phosphate [cytosol] + Phosphatidylglycerol (dioctadec-11-enoyl, n-C18:1) [periplasm]
   Genes: WP_026967785.1 or WP_026968620.1 or WP_026969724.1

82. Inorganic diphosphatase (one proton translocation) (periplasm) (PPA_1pp), EC 3.6.1.1
   H2O [cytosol] + Diphosphate [cytosol] => 2 Phosphate [cytosol] + H+ [periplasm]
   Genes: WP_026968226.1

83. H+/Propionate symporter (periplasm) (PPAt2pp)
   H+ [periplasm] + Propionate (n-C3:0) [periplasm] => H+ [cytosol] + Propionate (n-C3:0) [cytosol]
   Genes: WP_026966706.1

84. Na+/Propionate symporter (periplasm) (PPAt4pp)
   Sodium [periplasm] + Propionate (n-C3:0) [periplasm] => Sodium [cytosol] + Propionate (n-C3:0) [cytosol]
   Genes: WP_026966706.1

85. Pyruvate reversible transport via proton symport (periplasm) (PYRt2rpp)
   H+ [periplasm] + Pyruvate [periplasm] <=> H+ [cytosol] + Pyruvate [cytosol]
   Genes: WP_026966706.1

86. Pyruvate transport via sodium symport (PYRt4pp)
   Sodium [periplasm] + Pyruvate [periplasm] => Sodium [cytosol] + Pyruvate [cytosol]
   Genes: WP_026966706.1

87. Salmochelin S4 transport via ABC system periplasm (SALCHS4abcpp)
   ATP [cytosol] + H2O [cytosol] + Salmochelin-S4 [cytosol] => ADP [cytosol] + H+ [cytosol] + Phosphate [cytosol] + Salmochelin-S4 [periplasm]
   Genes: WP_026970103.1

88. L-serine via sodium symport (periplasm) (SERt4pp)
   Sodium [periplasm] + L-Serine [periplasm] => Sodium [cytosol] + L-Serine [cytosol]
   Genes: WP_026966855.1

89. D Tartrate facilitated transport periplasm (TARTRDtpp)
   D-tartrate [periplasm] <=> D-tartrate [cytosol]

90. D-tartrate transport via proton symport (3 H) (periplasm) (TARTt2_3pp)
   3 H+ [periplasm] + D-tartrate [periplasm] => 3 H+ [cytosol] + D-tartrate [cytosol]
   Genes: WP_084454494.1

91. D-xylose transport in via proton symport (periplasm) (XYLt2pp)
   H+ [periplasm] + D-Xylose [periplasm] => H+ [cytosol] + D-Xylose [cytosol]
   Genes: WP_026965930.1

92. L-xylulose transport in via proton symport (periplasm) (XYLUt2pp)
   H+ [periplasm] + L-Xylulose [periplasm] => H+ [cytosol] + L-Xylulose [cytosol]

93. Arsenate reversible transport via symport (periplasm) (ASO4rt2rpp)
   H+ [periplasm] + Arsenate [periplasm] <=> Arsenate [cytosol] + H+ [cytosol]

94. Arsenate transporter via sodium antiport (periplasm) (ASO4t4pp)
   Arsenate [cytosol] + Sodium [periplasm] => Sodium [cytosol] + Arsenate [periplasm]
   Genes: WP_026969935.1

95. Cadmium (Cd+2) transport out via proton antiport (periplasm) (CD2t4pp)
   Cadmium [cytosol] + H+ [periplasm] + Potassium [periplasm] => H+ [cytosol] + Potassium [cytosol] + Cadmium [periplasm]
   Genes: WP_026965858.1 and WP_026968306.1 and WP_026968307.1 and WP_051315244.1

96. Ammonium transport out via K+ antiport (periplasm) (NH4t4pp)
   Potassium [cytosol] + Ammonium [periplasm] => Ammonium [cytosol] + Potassium [periplasm]
   Genes: WP_026967782.1

97. Cobalt transport out via proton antiporter (periplasm) (COBALTt4pp)
   Co2+ [cytosol] + H+ [periplasm] + Potassium [periplasm] => H+ [cytosol] + Potassium [cytosol] + Co2+ [periplasm]
   Genes: WP_026965858.1 and WP_026968306.1 and WP_026968307.1 and WP_051315244.1

98. Iron(II) transport out via antiport (periplasm) (FE2t4pp)
   Fe2+ [cytosol] + H+ [periplasm] + Potassium [periplasm] => H+ [cytosol] + Potassium [cytosol] + Fe2+ [periplasm]
   Genes: WP_026965858.1 and WP_026968306.1 and WP_026968307.1 and WP_051315244.1

99. Iron (II) transport via ABC system (GTP) (periplasm) (FE2Gabcpp)
   GTP [cytosol] + H2O [cytosol] + Fe2+ [periplasm] => Fe2+ [cytosol] + GDP [cytosol] + H+ [cytosol] + Phosphate [cytosol]
   Genes: WP_026966590.1

100. Nickel transport out via antiport (periplasm) (NI2t4pp)
   Nickel [cytosol] + H+ [periplasm] + Potassium [periplasm] => H+ [cytosol] + Potassium [cytosol] + Nickel [periplasm]
   Genes: WP_026965858.1 and WP_026968306.1 and WP_026968307.1 and WP_051315244.1

101. Zinc transport out via antiport (periplasm) (ZN2t4pp)
   Zinc [cytosol] + H+ [periplasm] + Potassium [periplasm] => H+ [cytosol] + Potassium [cytosol] + Zinc [periplasm]
   Genes: WP_026965858.1 and WP_026968306.1 and WP_026968307.1 and WP_051315244.1

102. Indole transport via proton symport, irreversible (periplasm) (INDOLEt2pp)
   H+ [cytosol] + Indole [cytosol] => H+ [periplasm] + Indole [periplasm]
   Genes: WP_035456649.1 or (WP_026967758.1 and WP_035456649.1) or (WP_026967758.1 and WP_035456649.1 and WP_051315440.1)

103. Indole transport via proton symport, reversible (periplasm) (INDOLEt2rpp)
   H+ [periplasm] + Indole [periplasm] <=> H+ [cytosol] + Indole [cytosol]

Genes: WP_026966706.1, WP_026969618.1, WP_026966855.1, WP_026967748.1, WP_026967886.1, WP_026965859.1, WP_026969935.1, WP_035455916.1, WP_084454494.1, WP_026965858.1, WP_026968306.1, WP_026968307.1, WP_051315244.1, WP_026967635.1, WP_026966590.1, WP_026970103.1, WP_035455891.1, WP_026968538.1, WP_026966066.1, WP_026967242.1, WP_035456649.1, WP_026967758.1, WP_051315440.1, WP_026969234.1, WP_026967785.1, WP_026968620.1, WP_026969724.1, WP_026967782.1, WP_026968226.1, WP_026967186.1, WP_026965930.1